Nicotinate and nicotinamide metabolism - Phaeodactylum tricornutum
KEGG pathway pti00760
Organism: Phaeodactylum tricornutum (Eukaryotes > Protists > Stramenopiles > Diatoms)
The steps and any description are KEGG's general ones. This genome's genes are matched to them by orthology.
Class: Metabolism > Metabolism of cofactors and vitamins

[NAD biosynthesis, aspartate => quinolinate => NAD (module M00115, partly present)]
1. L-Aspartate => Iminoaspartate. Reaction R00481 or R07410 or R07407. No gene is listed for this step.
2. Iminoaspartate => Quinolinate. Quinolinate + 2 H2O + Orthophosphate <=> Iminoaspartate + Glycerone phosphate (R04292, EC 2.5.1.72). Catalysed by quinolinate synthase: PHATRDRAFT_14735.
3. Quinolinate => Nicotinate D-ribonucleotide. Nicotinate D-ribonucleotide + Diphosphate + CO2 <=> Quinolinate + 5-Phospho-alpha-D-ribose 1-diphosphate (R03348, EC 2.4.2.19). Catalysed by nicotinate-nucleotide pyrophosphorylase (carboxylating): PHATRDRAFT_16599.
4. Nicotinate D-ribonucleotide <=> Deamino-NAD+. Reaction R03005. No gene is listed for this step.
5. Deamino-NAD+ => NAD+. ATP + Deamino-NAD+ + L-Glutamine + H2O <=> AMP + Diphosphate + NAD+ + L-Glutamate (R00257, EC 6.3.5.1). Catalysed by NAD+ synthase (glutamine-hydrolysing): PHATRDRAFT_45509.

[Further reactions]
* Nicotinate D-ribonucleotide <=> Nicotinate. Nicotinate D-ribonucleotide + Diphosphate + ADP + Orthophosphate <=> Nicotinate + 5-Phospho-alpha-D-ribose 1-diphosphate + ATP + H2O + H+ (R01724, EC 6.3.4.21). Catalysed by nicotinate phosphoribosyltransferase: PHATRDRAFT_29887.
* Nicotinate D-ribonucleotide => Nicotinate D-ribonucleoside. Nicotinate D-ribonucleotide + H2O <=> Nicotinate D-ribonucleoside + Orthophosphate (R03346, EC 3.1.3.-). Catalysed by IMP and pyridine-specific 5'-nucleotidase: PHATRDRAFT_13606.
* Nicotinate D-ribonucleoside <=> Nicotinate. Nicotinate D-ribonucleoside + Orthophosphate <=> Nicotinate + alpha-D-Ribose 1-phosphate + H+ (R02295, EC 2.4.2.1). Catalysed by purine-nucleoside phosphorylase: PHATRDRAFT_15948.
* Deamino-NAD+ => Nicotinate D-ribonucleotide. Deamino-NAD+ + H2O <=> AMP + Nicotinate D-ribonucleotide (R03004, EC 3.6.1.22). Catalysed by NAD+ diphosphatase: PHATRDRAFT_16157.
* NAD+ => Nicotinamide D-ribonucleotide. NAD+ + H2O <=> AMP + Nicotinamide D-ribonucleotide (R00103, EC 3.6.1.22). Catalysed by NAD+ diphosphatase: PHATRDRAFT_16157.
* NAD+ => NADP+. ATP + NAD+ <=> ADP + NADP+ (R00104, EC 2.7.1.23). Catalysed by NAD+ kinase: PHATRDRAFT_12501, PHATRDRAFT_4074.
* NAD+ => Nicotinamide. NAD+ + Histone N6-acetyl-L-lysine + H2O <=> Nicotinamide + Histone-L-lysine + O-Acetyl-ADP-ribose + H+ (R10633, EC 2.3.1.286). Catalysed by NAD-dependent protein deacetylase sirtuin 2: PHATRDRAFT_12305, PHATRDRAFT_16859; NAD-dependent protein deacetylase sirtuin 6: PHATR_52135.
* NAD+ => Nicotinamide. NAD+ + Protein N6-acetyl-L-lysine + H2O <=> Nicotinamide + Protein lysine + O-Acetyl-ADP-ribose + H+ (R10634, EC 2.3.1.286). Catalysed by NAD-dependent protein deacetylase sirtuin 2: PHATRDRAFT_12305, PHATRDRAFT_16859; NAD-dependent protein deacetylase sirtuin 6: PHATR_52135.
* NAD+ <=> NADP+. NADPH + NAD+ + H+ <=> NADP+ + NADH + H+ (R13176, EC 7.1.1.1). Catalysed by proton-translocating NAD(P)+ transhydrogenase: PHATRDRAFT_23552, PHATR_25840.
* Nicotinamide D-ribonucleotide => Nicotinamide-beta-riboside. Nicotinamide D-ribonucleotide + H2O <=> Nicotinamide-beta-riboside + Orthophosphate (R02323, EC 3.1.3.-). Catalysed by IMP and pyridine-specific 5'-nucleotidase: PHATRDRAFT_13606.
* Nicotinamide-beta-riboside <=> Nicotinamide. Nicotinamide-beta-riboside + Orthophosphate <=> Nicotinamide + alpha-D-Ribose 1-phosphate (R02294, EC 2.4.2.1). Catalysed by purine-nucleoside phosphorylase: PHATRDRAFT_15948.
